EMBL GEMs Rhodococcus defluvii Ca11: Purine and Pyrimidine Biosynthesis
Organism: Rhodococcus defluvii Ca11
21 reactions and 23 genes.
The model file names no subsystems; reactions are grouped by the subsystem or pathway that their identifiers have in BiGG, VMH, KEGG or MetaCyc, so a group may be only a fragment of its pathway.

1. Adenylosuccinate synthase (ADSS), EC 6.3.4.4
   L-Aspartate + GTP + IMP => N6-(1,2-Dicarboxyethyl)-AMP + GDP + 2 H+ + Phosphate  (cytosol)
   Genes: WP_031938161.1

2. Adenylsuccinate lyase (ADSL1r), EC 4.3.2.2
   N6-(1,2-Dicarboxyethyl)-AMP <=> AMP + Fumarate  (cytosol)
   Genes: WP_031940518.1

3. Adenylosuccinate lyase (ADSL2r), EC 4.3.2.2
   (S)-2-[5-Amino-1-(5-phospho-D-ribosyl)imidazole-4-carboxamido]succinate <=> 5-Amino-1-(5-Phospho-D-ribosyl)imidazole-4-carboxamide + Fumarate  (cytosol)
   Genes: WP_031940518.1

4. Phosphoribosylaminoimidazolecarboxamide formyltransferase (AICART), EC 2.1.2.3
   10-Formyltetrahydrofolate + 5-Amino-1-(5-Phospho-D-ribosyl)imidazole-4-carboxamide <=> 5-Formamido-1-(5-phospho-D-ribosyl)imidazole-4-carboxamide + 5,6,7,8-Tetrahydrofolate  (cytosol)
   Genes: WP_031940673.1

5. IMP cyclohydrolase (IMPC), EC 3.5.4.10
   H2O + IMP <=> 5-Formamido-1-(5-phospho-D-ribosyl)imidazole-4-carboxamide  (cytosol)
   Genes: WP_031940673.1

6. Phosphoribosylglycinamide formyltransferase (GARFT), EC 2.1.2.2
   10-Formyltetrahydrofolate + N1-(5-Phospho-D-ribosyl)glycinamide <=> N2-Formyl-N1-(5-phospho-D-ribosyl)glycinamide + H+ + 5,6,7,8-Tetrahydrofolate  (cytosol)
   Genes: WP_031940674.1

7. Phosphoribosylformylglycinamidine synthase (PRFGS), EC 6.3.5.3
   ATP + N2-Formyl-N1-(5-phospho-D-ribosyl)glycinamide + L-Glutamine + H2O => ADP + 2-(Formamido)-N1-(5-phospho-D-ribosyl)acetamidine + L-Glutamate + H+ + Phosphate  (cytosol)
   Genes: WP_031936470.1 and WP_037135197.1

8. Phosphoribosylaminoimidazole synthase (PRAIS), EC 6.3.3.1
   ATP + 2-(Formamido)-N1-(5-phospho-D-ribosyl)acetamidine => ADP + 5-amino-1-(5-phospho-D-ribosyl)imidazole + 2 H+ + Phosphate  (cytosol)
   Genes: WP_031936456.1

9. Aspartate carbamoyltransferase (ASPCT), EC 2.1.3.2
   L-Aspartate + Carbamoyl phosphate => N-Carbamoyl-L-aspartate + H+ + Phosphate  (cytosol)
   Genes: WP_031940237.1

10. Dihydroorotase (DHORTS), EC 3.5.2.3
   (S)-Dihydroorotate + H2O <=> N-Carbamoyl-L-aspartate + H+  (cytosol)
   Genes: WP_031937822.1 or WP_031940238.1

11. CTP synthase (glutamine) (CTPS2), EC 6.3.4.2
   ATP + L-Glutamine + H2O + UTP => ADP + CTP + L-Glutamate + 2 H+ + Phosphate  (cytosol)
   Genes: WP_031936635.1

12. Dihydoorotic acid dehydrogenase (quinone8) (DHORD2)
   (S)-Dihydroorotate + Ubiquinone-8 => Orotate + Ubiquinol-8  (cytosol)
   Genes: WP_031936876.1

13. Orotate phosphoribosyltransferase (ORPT), EC 2.4.2.10
   Orotidine 5'-phosphate + Diphosphate <=> Orotate + 5-Phospho-alpha-D-ribose 1-diphosphate  (cytosol)
   Genes: WP_031938189.1

14. Glutamine phosphoribosyldiphosphate amidotransferase (GLUPRT), EC 2.4.2.14
   L-Glutamine + H2O + 5-Phospho-alpha-D-ribose 1-diphosphate => L-Glutamate + Diphosphate + 5-Phospho-beta-D-ribosylamine  (cytosol)
   Genes: WP_031936457.1 or WP_031937986.1

15. Phosphoribosylglycinamide synthase (PRAGSr), EC 6.3.4.13
   ATP + Glycine + 5-Phospho-beta-D-ribosylamine <=> ADP + N1-(5-Phospho-D-ribosyl)glycinamide + H+ + Phosphate  (cytosol)
   Genes: WP_031940514.1

16. GAR transformylase-T (GART), EC 2.1.2.-
   ATP + Formate + N1-(5-Phospho-D-ribosyl)glycinamide => ADP + N2-Formyl-N1-(5-phospho-D-ribosyl)glycinamide + H+ + Phosphate  (cytosol)
   Genes: WP_031938136.1

17. Dihydroorotic acid (menaquinone-8) (DHORD5)
   (S)-Dihydroorotate + Menaquinone 8 => Menaquinol 8 + Orotate  (cytosol)
   Genes: WP_031936876.1

18. IMP dehydrogenase (IMPD), EC 1.1.1.205
   H2O + IMP + Nicotinamide adenine dinucleotide => H+ + Nicotinamide adenine dinucleotide - reduced + Xanthosine 5'-phosphate  (cytosol)
   Genes: WP_031936671.1 and WP_031938663.1 and WP_031938664.1

19. GMP synthase (GMPS2), EC 6.3.5.2
   ATP + L-Glutamine + H2O + Xanthosine 5'-phosphate => AMP + L-Glutamate + GMP + 2 H+ + Diphosphate  (cytosol)
   Genes: WP_031938661.1

20. Orotidine-5'-phosphate decarboxylase (OMPDC), EC 4.1.1.23
   H+ + Orotidine 5'-phosphate => CO2 + UMP  (cytosol)
   Genes: WP_031940242.1

21. Phosphoribosylaminoimidazolesuccinocarboxamide synthase (PRASCSi), EC 6.3.2.6
   5-amino-1-(5-phospho-D-ribosyl)imidazole-4-carboxylate + L-Aspartate + ATP => (S)-2-[5-Amino-1-(5-phospho-D-ribosyl)imidazole-4-carboxamido]succinate + ADP + H+ + Phosphate  (cytosol)
   Genes: WP_031936490.1